A KEGG organism pathway
Organism: Formosa bonchosmolovskayae (Prokaryotes > Bacteria > Bacteroidota > Formosa)
Genes are placed on KEGG's reference pathway by orthology. The organism may not use every step.
Only part of this genome's gene assignments is listed here.

## Interactions and regulation (reference wiring, genes placed by orthology)
- lpxA activates KDO2-lipid A.

## Genes
- lpxA (ACKC83_14820): UDP-N-acetylglucosamine acyltransferase [K00677; EC 2.3.1.129]

This pathway is Cationic antimicrobial peptide (CAMP) resistance - Formosa bonchosmolovskayae.
KEGG pathway fbh01503
Class: Human Diseases > Drug resistance: antimicrobial
